Pathway: Glycine, serine and threonine metabolism - Arthrobacter agilis
KEGG pathway aagi00260
Organism: Arthrobacter agilis (Prokaryotes > Bacteria > Actinomycetota > Arthrobacter)
Genes are placed on KEGG's reference pathway by orthology. The organism may not use every step.
Only part of this genome's gene assignments is listed here.
Class: Metabolism > Amino acid metabolism

Serine is derived from 3-phospho-D-glycerate, an intermediate of glycolysis, and glycine is derived from serine. Threonine is an essential amino acid, which animals cannot synthesize. In bacteria and plants, threonine is derived from aspartate.

Threonine biosynthesis, aspartate => homoserine => threonine (module M00018, complete in this genome)
(1) L-Aspartate => 4-Phospho-L-aspartate. ATP + L-Aspartate <=> ADP + 4-Phospho-L-aspartate (R00480, EC 2.7.2.4). Catalysed by aspartate kinase: lysC (NCTC2676_1_00328).
(2) 4-Phospho-L-aspartate => L-Aspartate 4-semialdehyde. L-Aspartate 4-semialdehyde + Orthophosphate + NADP+ <=> 4-Phospho-L-aspartate + NADPH + H+ (R02291, EC 1.2.1.11). Catalysed by aspartate-semialdehyde dehydrogenase: asd (NCTC2676_1_02375).
(3) L-Aspartate 4-semialdehyde <=> L-Homoserine. L-Homoserine + NAD+ <=> L-Aspartate 4-semialdehyde + NADH + H+ (R01773, EC 1.1.1.3). Catalysed by homoserine dehydrogenase: hom (NCTC2676_1_01934). Alternatively: L-Homoserine + NADP+ <=> L-Aspartate 4-semialdehyde + NADPH + H+ (R01775, EC 1.1.1.3). Catalysed by homoserine dehydrogenase: hom.
(4) L-Homoserine => O-Phospho-L-homoserine. ATP + L-Homoserine <=> ADP + O-Phospho-L-homoserine (R01771, EC 2.7.1.39). Catalysed by homoserine kinase: thrB (NCTC2676_1_01932).
(5) O-Phospho-L-homoserine => L-Threonine. O-Phospho-L-homoserine + H2O <=> L-Threonine + Orthophosphate (R01466, EC 4.2.3.1). Catalysed by threonine synthase: thrC (NCTC2676_1_01933).

Serine biosynthesis, glycerate-3P => serine (module M00020, complete in this genome)
(1) 3-Phospho-D-glycerate <=> 3-Phosphonooxypyruvate. 3-Phospho-D-glycerate + NAD+ <=> 3-Phosphonooxypyruvate + NADH + H+ (R01513, EC 1.1.1.95). Catalysed by D-3-phosphoglycerate dehydrogenase / 2-oxoglutarate reductase: serA (NCTC2676_1_01778).
(2) 3-Phosphonooxypyruvate <=> O-Phospho-L-serine. O-Phospho-L-serine + 2-Oxoglutarate <=> 3-Phosphonooxypyruvate + L-Glutamate (R04173, EC 2.6.1.52). Catalysed by phosphoserine aminotransferase: serC (NCTC2676_1_00507).
(3) O-Phospho-L-serine => L-Serine. O-Phospho-L-serine + H2O <=> L-Serine + Orthophosphate (R00582, EC 3.1.3.3). Catalysed by phosphoserine phosphatase: serB (NCTC2676_1_01332).

Glycine cleavage system (module M00621, complete in this genome)
(1) Glycine + Lipoylprotein <=> [Protein]-S8-aminomethyldihydrolipoyllysine + CO2 (R03425, EC 1.4.4.2). Catalysed by glycine cleavage system P protein (glycine dehydrogenase): gcvP (NCTC2676_1_03014).
(2) [Protein]-S8-aminomethyldihydrolipoyllysine + Tetrahydrofolate <=> Dihydrolipoylprotein + 5,10-Methylenetetrahydrofolate + Ammonia (R04125, EC 2.1.2.10). Catalysed by glycine cleavage system T protein (aminomethyltransferase): gcvT_2 (NCTC2676_1_03013).
(3) Dihydrolipoylprotein => Lipoylprotein. Dihydrolipoylprotein + NAD+ <=> Lipoylprotein + NADH + H+ (R03815, EC 1.8.1.4). Catalysed by dihydrolipoyl dehydrogenase: pdhD_1 (NCTC2676_1_01119).
(4) From the substrate of step 2: Glycine + Tetrahydrofolate => Ammonia + 5,10-Methylenetetrahydrofolate. Glycine + Tetrahydrofolate + NAD+ <=> 5,10-Methylenetetrahydrofolate + Ammonia + CO2 + NADH + H+ (R01221, EC 1.4.1.27). Catalysed by glycine cleavage system P protein (glycine dehydrogenase): gcvP; dihydrolipoyl dehydrogenase: pdhD_1; glycine cleavage system T protein (aminomethyltransferase): gcvT_2; glycine cleavage system H protein: gcvH (NCTC2676_1_01058).

Further reactions
- Glycine <=> L-Serine. 5,10-Methylenetetrahydrofolate + Glycine + H2O <=> Tetrahydrofolate + L-Serine (R00945, EC 2.1.2.1). Catalysed by glycine hydroxymethyltransferase: glyA1 (NCTC2676_1_00705).
- L-Serine => Pyruvate. L-Serine <=> Pyruvate + Ammonia (R00220, EC 4.3.1.17, 4.3.1.19). Catalysed by L-serine dehydratase: sdaA (NCTC2676_1_03012); threonine dehydratase: tdcB (NCTC2676_1_00752).
- L-Serine + L-Homocysteine => L-Cystathionine. L-Serine + L-Homocysteine <=> L-Cystathionine + H2O (R01290, EC 4.2.1.22). Catalysed by cystathionine beta-synthase: cbs (NCTC2676_1_02401).
- Betaine aldehyde => Betaine. Betaine aldehyde + NAD+ + H2O <=> Betaine + NADH + 2 H+ (R02565, EC 1.2.1.8). Catalysed by betaine-aldehyde dehydrogenase: betB (NCTC2676_1_01793), prr (NCTC2676_1_02458).
- Betaine aldehyde => Betaine. Betaine aldehyde + NADP+ + H2O <=> Betaine + NADPH + 2 H+ (R02566, EC 1.2.1.8). Catalysed by betaine-aldehyde dehydrogenase: betB, prr.
- L-Threonine <=> Glycine. L-Threonine <=> Glycine + Acetaldehyde (R00751, EC 4.1.2.48). Catalysed by threonine aldolase: ltaE (NCTC2676_1_01500).
- Glycine <=> L-2-Amino-3-oxobutanoic acid. Acetyl-CoA + Glycine <=> CoA + L-2-Amino-3-oxobutanoic acid (R00371, EC 2.3.1.29). Catalysed by glycine C-acetyltransferase: kbl (NCTC2676_1_00869).
- Glycine <=> L-Allothreonine. L-Allothreonine <=> Glycine + Acetaldehyde (R06171, EC 4.1.2.48). Catalysed by threonine aldolase: ltaE.
- L-Threonine => 2-Oxobutanoate. L-Threonine <=> 2-Oxobutanoate + Ammonia (R00996, EC 4.3.1.19). Catalysed by threonine dehydratase: tdcB.
- L-Threonine => L-2-Amino-3-oxobutanoic acid. L-Threonine + NAD+ <=> L-2-Amino-3-oxobutanoic acid + NADH + H+ (R01465, EC 1.1.1.103). Catalysed by threonine 3-dehydrogenase: tdh (NCTC2676_1_00868).
- L-Serine => L-Cysteine. L-Serine + Hydrogen sulfide <=> L-Cysteine + H2O (R00891, EC 4.2.1.22). Catalysed by cystathionine beta-synthase: cbs.
- L-Serine => L-Tryptophan. L-Serine + Indoleglycerol phosphate <=> L-Tryptophan + D-Glyceraldehyde 3-phosphate + H2O (R02722, EC 4.2.1.20). Catalysed by tryptophan synthase alpha chain: trpA (NCTC2676_1_01263); tryptophan synthase beta chain: trpB (NCTC2676_1_01262).
- D-Glycerate => 2-Phospho-D-glycerate. D-Glycerate + ATP <=> 2-Phospho-D-glycerate + ADP (R08572, EC 2.7.1.165). Catalysed by glycerate 2-kinase: glxK (NCTC2676_1_00081).
- 2-Phospho-D-glycerate <=> 3-Phospho-D-glycerate (R01518, EC 5.4.2.11). Catalysed by 2,3-bisphosphoglycerate-dependent phosphoglycerate mutase: gpmA (NCTC2676_1_00444).

Modules complete in this genome
- Serine biosynthesis, glycerate-3P => serine (M00020)
- Threonine biosynthesis, aspartate => homoserine => threonine (M00018)
- Glycine cleavage system (M00621)
